Organism: Schrenkiella parvula
Source: MapMan bin assignment (PLAZA 5.0)

Genes assigned to this bin (1):
- Sp7g17870

MapMan bin: Secondary metabolism > terpenoids > carotenoid biosynthesis > apocarotenoids > class-CCD4 carotenoid cleavage dioxygenase
Identifier: 9.1.6.3.2
Parent bin: Secondary metabolism > terpenoids > carotenoid biosynthesis > apocarotenoids
